MapMan bin: Coenzyme metabolism > S-adenosyl methionine (SAM) cycle > S-adenosyl methionine synthetase
Species: Cardamine hirsuta
Database: MapMan bin assignment (PLAZA 5.0)
Identifier: 7.3.1
Parent bin: Coenzyme metabolism > S-adenosyl methionine (SAM) cycle

Genes assigned to this bin (5):
CARHR001810 CARHR092710 CARHR131330 CARHR142440 CARHR249810
